Organism: Ereboglobus luteus. Proteins placed by automatic annotation (unreviewed entries).

Sub-pathway: FMN from riboflavin (ATP route)
Step 1 of 1: riboflavin kinase (EC 2.7.1.26); FAD synthase (EC 2.7.7.2). Genes: ribF (CKA38_08700, A0A2U8E3C4)
  riboflavin + ATP = FMN + ADP + H(+) [RHEA:14357]
  FMN + ATP + H(+) = FAD + diphosphate [RHEA:17237]

Pathway: FMN biosynthesis (cofactor biosynthesis) in Ereboglobus luteus.
